A KEGG organism pathway
Organism: Sulfitobacter mediterraneus (Prokaryotes > Bacteria > Alphaproteobacteria > Sulfitobacter)
Derived from the reference map by orthology, which does not show that the pathway is active here.

[Reaction sequence 1]
Step 1: Phosphatidate => CDP-diacylglycerol. CTP + Phosphatidate <=> Diphosphate + CDP-diacylglycerol (R01799, EC 2.7.7.41). Catalysed by phosphatidate cytidylyltransferase: JNX03_03795.
Step 2: CDP-diacylglycerol => Phosphatidylserine. CDP-diacylglycerol + L-Serine <=> CMP + Phosphatidylserine (R01800, EC 2.7.8.8). Catalysed by CDP-diacylglycerol---serine O-phosphatidyltransferase: pssA (JNX03_02380).
Step 3: Phosphatidylserine => Phosphatidylethanolamine. Phosphatidylserine <=> Phosphatidylethanolamine + CO2 (R02055, EC 4.1.1.65). Catalysed by phosphatidylserine decarboxylase: JNX03_02375.

[Further reactions]
* sn-Glycerol 3-phosphate <=> Glycerone phosphate. sn-Glycerol 3-phosphate + NAD+ <=> Glycerone phosphate + NADH + H+ (R00842, EC 1.1.1.94). Catalysed by glycerol-3-phosphate dehydrogenase (NAD(P)+): JNX03_13640.
* 1-Acyl-sn-glycerol 3-phosphate => Phosphatidate. Phosphatidate + CoA <=> 1-Acyl-sn-glycerol 3-phosphate + Acyl-CoA (R02241, EC 2.3.1.51). Catalysed by 1-acyl-sn-glycerol-3-phosphate acyltransferase: JNX03_17970.
* sn-Glycerol 3-phosphate <=> Glycerone phosphate. sn-Glycerol 3-phosphate + NADP+ <=> Glycerone phosphate + NADPH + H+ (R00844, EC 1.1.1.94). Catalysed by glycerol-3-phosphate dehydrogenase (NAD(P)+): JNX03_13640.
* sn-Glycerol 3-phosphate <=> Glycerone phosphate. sn-Glycerol 3-phosphate + FAD <=> Glycerone phosphate + FADH2 (R00848, EC 1.1.5.3). Catalysed by glycerol-3-phosphate dehydrogenase: glpD (JNX03_12355).
* sn-Glycerol 3-phosphate => 1-Acyl-sn-glycerol 3-phosphate. sn-Glycerol 3-phosphate + Acyl-CoA <=> 1-Acyl-sn-glycerol 3-phosphate + CoA (R00851, EC 2.3.1.15). Catalysed by glycerol-3-phosphate O-acyltransferase: JNX03_18135.
* sn-Glycerol 3-phosphate => CDP-glycerol. CTP + sn-Glycerol 3-phosphate <=> Diphosphate + CDP-glycerol (R00856, EC 2.7.7.39). Catalysed by glycerol-3-phosphate cytidylyltransferase: JNX03_04150.
* sn-Glycerol 3-phosphate => 1-Acyl-sn-glycerol 3-phosphate. Acyl phosphate + sn-Glycerol 3-phosphate <=> 1-Acyl-sn-glycerol 3-phosphate + Orthophosphate (R12241, EC 2.3.1.275). Catalysed by acyl phosphate:glycerol-3-phosphate acyltransferase: plsY (JNX03_09980).
* CDP-diacylglycerol => Phosphatidylglycerophosphate. CDP-diacylglycerol + sn-Glycerol 3-phosphate <=> CMP + Phosphatidylglycerophosphate (R01801, EC 2.7.8.5). Catalysed by CDP-diacylglycerol---glycerol-3-phosphate 3-phosphatidyltransferase: pgsA (JNX03_10050).
* Phosphatidylglycerophosphate => Phosphatidylglycerol. Phosphatidylglycerophosphate + H2O <=> Phosphatidylglycerol + Orthophosphate (R02029, EC 3.1.3.27). Catalysed by phosphatidylglycerophosphatase A: JNX03_04045.
* CDP-diacylglycerol => Phosphatidylcholine. CDP-diacylglycerol + Choline <=> CMP + Phosphatidylcholine (R05794, EC 2.7.8.24). Catalysed by phosphatidylcholine synthase: JNX03_08830.

[Other genes on the map]
* JNX03_01430: alpha/beta hydrolase [K01048; EC 3.1.1.5]

Name of this pathway: Glycerophospholipid metabolism - Sulfitobacter mediterraneus
KEGG pathway smed00564
Class: Metabolism > Lipid metabolism

[Modules complete in this genome]
* Phosphatidylethanolamine (PE) biosynthesis, PA => PS => PE (M00093)
